8030 (GEMsforTrophicLevels): Glycosphingolipid biosynthesis-globo series
Organism: Salmo salar
9 reactions and 32 genes.

reaction | equation | compartment | EC | gene rule | PMID
HMR_0806: Globotriaosylceramide 3-Beta-N-Acetylgalactosaminyltransferase | globotriaosylceramide + UDP-N-acetyl-D-galactosamine → globoside + H+ + UDP | lysosome | 2.4.1.79 | LOC106564453 or LOC106590431 or b3galt8 | -
HMR_0803: Alpha-Galactosidase | globotriaosylceramide + H2O → galactose + LacCer pool | cytosol | 3.2.1.22 | gla | -
HMR_0805: Globotriaosylceramide 3-Beta-N-Acetylgalactosaminyltransferase | globotriaosylceramide + UDP-N-acetyl-D-galactosamine → globoside + H+ + UDP | cytosol | 2.4.1.79 | LOC106564453 or LOC106590431 or b3galt8 | -
HMR_0807: Beta-N-Acetylhexosaminidase | globoside + H2O → globotriaosylceramide + N-acetylgalactosamine | cytosol | 3.2.1.52 | LOC106568911 or hexd or hexb | -
HMR_0809: HMR 0809 | globoside + UDP-galactose → galactosylgloboside + H+ + UDP | cytosol | 2.4.1.- | LOC106564453 or LOC106590431 or b3galt8 | -
HMR_0812: Beta-Galactoside Alpha-2, 3-Sialyltransferase | CMP-N-acetylneuraminate + galactosylgloboside → CMP + monosialylgalactosylgloboside | cytosol | 2.4.99.4 | ENSSSAG00000009340 or LOC106588596 or LOC106588574 or st3gal2 or LOC106581093 or ENSSSAG00000059538 or LOC106603768 or ENSSSAG00000067824 or ENSSSAG00000069242 or ENSSSAG00000070893 or ENSSSAG00000078703 | -
HMR_0814: Alpha-N-Acetylneuraminate Alpha-2, 8-Sialyltransferase | monosialylgalactosylgloboside + UDP-N-acetyl-D-galactosamine → H+ + UDP + V3(NeuAc)2-Gb5Cer | cytosol | 2.4.99.8 | ENSSSAG00000006216 or LOC106595526 | -
HMR_0810: Globoside Alpha-N-Acetylgalactosaminyltransferase | globoside + UDP-N-acetyl-D-galactosamine → H+ + IV3GalNAca-Gb4Cer + UDP | cytosol | 2.4.1.88 | ENSSSAG00000008082 or ENSSSAG00000009644 or ENSSSAG00000019593 or LOC106609536 or ENSSSAG00000054428 or gbgt1 or ENSSSAG00000056650 or ENSSSAG00000058894 or LOC106603993 | -
HMR_0811: Alpha-N-Acetylgalactosaminidase | H2O + IV3GalNAca-Gb4Cer → globoside + N-acetylgalactosamine | cytosol | 3.2.1.49 | nagab or LOC106605016 or LOC106584170 | -